Organism: Solanum tuberosum
Source: MapMan bin assignment (Mercator4 v7, UniTato)

Methylcrotonoyl-CoA carboxylase heterodimer (2):
Soltu.DM.01G047450, Soltu.DM.09G020140

2 (2):
Soltu.DM.01G023900, Soltu.DM.11G019140

3 (1):
Soltu.DM.08G024090

MapMan bin: Amino acid metabolism > amino acid degradation > branched-chain amino acids > leucine degradation
Identifier: 4.6.7.5
Parent bin: Amino acid metabolism > amino acid degradation > branched-chain amino acids
Child terms with annotated genes: Amino acid metabolism > amino acid degradation > branched-chain amino acids > leucine degradation > methylcrotonoyl-CoA carboxylase heterodimer (2); 4 > 6 > 7 > 5 > 2 (2); 4 > 6 > 7 > 5 > 3 (1)
